EMBL GEMs Bizionia argentinensis JUB59, a genome-scale metabolic model of Bizionia argentinensis JUB59: subsystems with one or two reactions
The model file names no subsystems; reactions are grouped by the subsystem or pathway that their identifiers have in BiGG, VMH, KEGG or MetaCyc, so a group may be only a fragment of its pathway.

Ubiquinone and other terpenoid-quinone biosynthesis
- 2-Oxoglutarate + H+ + Isochorismate -> 2-Succinyl-6-hydroxy-2,4-cyclohexadiene-1-carboxylate + CO2 + Pyruvate in the cytosol. 2 succinyl 6 hydroxy 2 4 cyclohexadiene 1 carboxylate synthase (EC 2.2.1.9, 2.5.1.64, 4.1.1.71), encoded by WP_008634468.1.

Benzoate degradation
- Coenzyme A + 3-Oxoadipyl-CoA -> Acetyl-CoA + Succinyl-CoA in the cytosol. 3-oxoadipyl-CoA thiolase (EC 2.3.1.174), encoded by WP_008634848.1.

Urea cycle and metabolism of amino groups
- 4-Aminobutanal + H2O + Nicotinamide adenine dinucleotide phosphate -> 4-Aminobutanoate + 2 H+ + Nicotinamide adenine dinucleotide phosphate - reduced in the cytosol. 4-Aminobutyraldehyde:NAD+ oxidoreductase (EC 1.2.1.3), encoded by WP_008635013.1.

Fatty Acid Degradation
- Crotonoyl-CoA + H+ + Nicotinamide adenine dinucleotide - reduced -> Butanoyl-CoA + Nicotinamide adenine dinucleotide in the cytosol. Acyl-CoA dehydrogenase (butanoyl-CoA) (EC 1.3.99.2), encoded by WP_008634762.1 or WP_008636149.1 or WP_008639105.1.
- H+ + Trans-Hex-2-enoyl-CoA + Nicotinamide adenine dinucleotide - reduced -> Hexanoyl-CoA (n-C6:0CoA) + Nicotinamide adenine dinucleotide in the cytosol. Acyl-CoA dehydrogenase (hexanoyl-CoA) (EC 1.3.1.44), encoded by WP_008639105.1.

Nucleotides
- DAMP + DATP <-> 2 DADP in the cytosol. Adenylate kinase (d form), encoded by WP_008635983.1.

Coenzymes and prosthetic groups
- 5-amino-1-(5-phospho-D-ribosyl)imidazole + H2O -> 4-Amino-5-hydroxymethyl-2-methylpyrimidine + Glycolaldehyde + 0.5 O2 + Phosphate in the cytosol. 4 amino 5 hydroxymethyl 2 methylpyrimidine synthetase, encoded by WP_008635724.1.

IMP Biosynthesis
- 5-amino-1-(5-phospho-D-ribosyl)imidazole + CO2 <-> 5-amino-1-(5-phospho-D-ribosyl)imidazole-4-carboxylate + H+ in the cytosol. Phosphoribosylaminoimidazole carboxylase (EC 4.1.1.21), encoded by WP_008635866.1 and WP_008636019.1.

Amino Acid Metabolism
- L-Alanine + H2O + Nicotinamide adenine dinucleotide -> H+ + Nicotinamide adenine dinucleotide - reduced + Ammonium + Pyruvate in the cytosol. L-alanine dehydrogenase (EC 1.4.1.1), encoded by WP_008634536.1.

Glycerolipid metabolism
- D-Glyceraldehyde + H+ + Nicotinamide adenine dinucleotide phosphate - reduced -> Glycerol + Nicotinamide adenine dinucleotide phosphate in the cytosol. Alcohol dehydrogenase  glycerol  NADP (EC 1.1.1.72), encoded by WP_008639572.1.
- D-Glyceraldehyde + H2O + Nicotinamide adenine dinucleotide -> (R)-Glycerate + 2 H+ + Nicotinamide adenine dinucleotide - reduced in the cytosol. D-Glyceraldehyde dehydrogenase (EC 1.2.1.3), encoded by WP_008635013.1 or WP_008636724.1.

Redox Metabolism
- Formaldehyde + H2O + Nicotinamide adenine dinucleotide -> Formate + 2 H+ + Nicotinamide adenine dinucleotide - reduced in the cytosol. Aldehyde dehydrogenase  formaldehyde  NAD (EC 1.2.1.46), encoded by WP_008634797.1 or WP_008636724.1.

Carbohydrates and related molecules
- H2O + Nicotinamide adenine dinucleotide + Propanal -> 2 H+ + Nicotinamide adenine dinucleotide - reduced + Propionate (n-C3:0) in the cytosol. Aldehyde dehydrogenase  propanal  NAD, encoded by WP_008636724.1.
- H2O + Formamide -> Formate + Ammonium in the cytosol. FORAMD (EC 3.5.1.49), no gene assigned.

Phenylalanine, tyrosine and tryptophan biosynthesis
- Chorismate + Ammonium -> Anthranilate + H+ + H2O + Pyruvate in the cytosol. Anthranilate synthase 2 (EC 4.1.3.27), encoded by WP_008637586.1 and WP_040288354.1.

Butanoate metabolism
- Nicotinamide adenine dinucleotide + R R 2 3 Butanediol <-> H+ + Nicotinamide adenine dinucleotide - reduced + R Acetoin in the cytosol. R R  butanediol dehydrogenase (EC 1.1.1.4), encoded by WP_008639044.1.
- CO2 + H2O <-> H+ + Bicarbonate in the cytosol. HCO3 equilibration reaction (EC 4.2.1.1), encoded by WP_008635005.1 or WP_008636504.1 (can also be spontaneous).

cyanophycin metabolism
- 2 H2O + Cyanophycin (multi-Larginyl-poli [L--aspartic acid]) polimer (n+2) -> L-Arginine + L-Aspartate + Cyanophycin (multi-Larginyl-poli [L--aspartic acid]) polimer (n) in the cytosol. Cyanophycinase, encoded by WP_008636590.1.
- L-Arginine + L-Aspartate + 2 ATP + Cyanophycin (multi-Larginyl-poli [L--aspartic acid]) polimer (n) -> 2 ADP + 2 H+ + 2 Phosphate + Cyanophycin (multi-Larginyl-poli [L--aspartic acid]) polimer (n+2) in the cytosol. Cyanophycin sinthetase, encoded by WP_040288083.1.

Membrane bioenergetics
- 4 H+ [cytosol] + 0.5 O2 [cytosol] + Menaquinol 7 [cytosol] -> H2O [cytosol] + 4 H+ [extracellular space] + Menaquinone 7 [cytosol]. Menauinol oxidase  72 protons, no gene assigned.
- H+ + Nicotinamide adenine dinucleotide - reduced + Menaquinone 7 -> Nicotinamide adenine dinucleotide + Menaquinol 7 in the cytosol. NADH dehydrogenase  Menaquinone 7  no proton, encoded by WP_008635460.1.

Folate biosynthesis
- Dihydroneopterin -> Glycolaldehyde + 2 Amino 4 hydroxy 6 hydroxymethyl 7 8 dihydropteridine in the cytosol. Dihydroneopterin aldolase, encoded by WP_008637699.1.
- 4-Aminobenzoate + 2 Amino 4 hydroxy 6 hydroxymethyl 7 8 dihydropteridine -> Dihydropteroate + H2O in the cytosol. Dihydropteroate synthase, encoded by WP_008636880.1.

Phenylacetyl-CoA pathway
- Coenzyme A + 2 H2O + 1,2-Dihydroxy-1,2-dihydrophenylacetyl-CoA -> (3S)-3-Hydroxyadipyl-CoA + Acetyl-CoA + H+ + H2 in the cytosol. 1,2-Dihydroxy-1,2-dihydrophenylacetyl-CoA Hydratase/Isomerase/Ketothiolase complex, encoded by WP_008634848.1 and WP_008634915.1 and WP_008634947.1.

Tetrahydrobiopterin
- H+ + Nicotinamide adenine dinucleotide - reduced + 6,7-Dihydrobiopterin -> Nicotinamide adenine dinucleotide + Tetrahydrobiopterin in the cytosol. 6,7-dihydropteridine reductase (EC 1.5.1.34), encoded by WP_008634759.1.

Polyprenyl Metabolism
- Farnesyl diphosphate + 7 Isopentenyl diphosphate -> 7 Diphosphate + All trans Decaprenyl diphosphate in the cytosol. Decaprenyl synthase (EC 2.5.1.91), encoded by WP_040288638.1.
- Isopentenyl diphosphate + All trans Decaprenyl diphosphate -> Diphosphate + Undecaprenyl diphosphate in the cytosol. Undecaprenyl-diphosphate synthase, encoded by WP_040288638.1.

Fatty acid activation
- ATP + Coenzyme A + Hexadecanoate (n-C16:0) -> AMP + Palmitoyl-CoA (n-C16:0CoA) + Diphosphate in the cytosol. Fatty acid  CoA ligase  hexadecanoate (EC 6.2.1.3), encoded by WP_008636220.1.

Energy Metabolism
- 2 Fe3+ [extracellular space] + Ubiquinol [cytosol] -> 2 Fe2+ [extracellular space] + 2 H+ [extracellular space] + Ubiquinone [cytosol]. Quinon:iron(III) oxidoreductase, no gene assigned.
- Flavin adenine dinucleotide reduced + Ubiquinone -> Flavin adenine dinucleotide oxidized + Ubiquinol in the cytosol. Succinate dehydrogenase cytochrome b, encoded by WP_008638969.1.

Central Metabolism
- Acetoacetate + Succinyl-CoA -> Acetoacetyl-CoA + Succinate in the cytosol. 3-oxoacid CoA-transferase (Succinyl-CoA: acetoacetate) (EC 2.8.3.5), encoded by WP_008638060.1 or WP_008638091.1 or (WP_008638060.1 and WP_008638091.1).
- Menaquinone 8 [cytosol] + Succinate [cytosol] + 2 H+ [periplasm] -> Fumarate [cytosol] + 2 H+ [cytosol] + Menaquinol 8 [cytosol]. Fumarate reductase / succinate dehydrogenase (irreversible) (periplasmic, membrane potential dissipating), encoded by WP_008639696.1 and WP_008639789.1 and WP_040288906.1.

Membrane Metabolism
- 5 L Glutamyl L alanine -> L-Alanine + 5-Oxoproline in the cytosol. GGLUCT2, no gene assigned.

Glyoxylate and dicarboxylate metabolism
- Glyoxylate + H2O + Nicotinamide adenine dinucleotide -> 2 H+ + Nicotinamide adenine dinucleotide - reduced + Oxalate in the cytosol. Glyoxylate oxidase, encoded by WP_008635013.1 or WP_008636724.1.

Glyoxylate Metabolism
- ATP + (R)-Glycerate -> 3-Phospho-D-glycerate + ADP + H+ in the cytosol. Glycerate kinase (EC 2.7.1.31), no gene assigned.

Calvin cycle/Pentose phosphate pathway
- (R)-S-Lactoylglutathione <-> Reduced glutathione + Methylglyoxal in the cytosol. Glyoxalase I; Ni-dependent (EC 4.4.1.5), no gene assigned.

Glutathione metabolism
- 2 Reduced glutathione + Hydrogen peroxide -> Oxidized glutathione + 2 H2O in the cytosol. Glutathione peridoxase (EC 1.11.1.9), encoded by WP_083823832.1.
- ATP + 2 H2O + 5-Oxoproline -> ADP + L-Glutamate + H+ + Phosphate in the cytosol. 5-Oxoproline amidohydrolase (ATP-hydrolysing) (ir) (EC 3.5.2.9), no gene assigned.

Other Amino Acid Metabolism
- L-Alanine + Reduced glutathione -> Cys-Gly + 5 L Glutamyl L alanine in the cytosol. G glutamyltransferase (EC 2.3.2.2), encoded by WP_008638463.1.

Terpenoid backbone biosynthesis
- Hydroxymethylglutaryl CoA -> Acetoacetate + Acetyl-CoA in the cytosol. Hydroxymethylglutaryl-CoA lyase (EC 4.1.3.4), encoded by WP_008635721.1.

Fatty acid elongation
- Acetyl-CoA + 20 H+ + 7 Malonyl-CoA + 14 Nicotinamide adenine dinucleotide phosphate - reduced -> 7 CO2 + 8 Coenzyme A + 6 H2O + Hexadecanoate (n-C16:0) + 14 Nicotinamide adenine dinucleotide phosphate in the cytosol. B-ketoacyl synthetase (palmitate, n-C16:0) (EC 2.3.1.85), encoded by WP_008636066.1 and WP_008637813.1.

Respiratory chain
- D-Lactate + Menaquinone 6 -> Pyruvate + Menaquinol 6 in the cytosol. LDH D1, encoded by WP_008634766.1.

1 2 Propanediol Catabolism
- Coenzyme A + Nicotinamide adenine dinucleotide + Propanal <-> H+ + Nicotinamide adenine dinucleotide - reduced + Propanoyl-CoA in the cytosol. Methylmalonate-semialdehyde dehydrogenase (propanol) (EC 1.2.1.87), no gene assigned.

Nicotinate and nicotinamide metabolism
- H+ + Nicotinate + 5-Phospho-alpha-D-ribose 1-diphosphate -> Nicotinate D-ribonucleotide + Diphosphate in the cytosol. NAPRTase (EC 2.4.2.11), encoded by WP_008639866.1.

Other
- H+ + Ammonia <-> Ammonium in the cytosol. Ammomnium proton dissociation, spontaneous (no gene).

Biomass and maintenance functions
- ATP + H2O -> ADP + H+ + Phosphate in the cytosol. Nucleoside-triphosphatase (ATP) (EC 3.6.4.9), encoded by WP_008634531.1 or WP_008637052.1 or WP_040287921.1.
- ATP + H2O -> ADP + H+ + Phosphate in the cytosol. ATP maintenance requirement (EC 3.6.1.15, 3.6.1.3, 3.6.1.5), spontaneous (no gene).

Nitrite metabolism
- Nitrate + Reduced thioredoxin -> H2O + Nitrite + Oxidized thioredoxin in the cytosol. NTRARz, encoded by WP_008634734.1.

Gluconeogenesis
- H+ + Pyruvate + Lipoamide -> CO2 + S-Acetyldihydrolipoamide in the cytosol. Pyruvate dehydrogenase (lipoamide) (EC 1.2.4.1), encoded by WP_008636307.1 or WP_008638542.1.
- Coenzyme A + S-Acetyldihydrolipoamide <-> Acetyl-CoA + Dihydrolipoamide in the cytosol. Pyruvate dehydrogenase (dihydrolipoamide) reversible (EC 2.3.1.12), no gene assigned.

Phenylalanine metabolism
- H2 + O2 + Phenylacetyl-CoA -> 1,2-Dihydroxy-1,2-dihydrophenylacetyl-CoA in the cytosol. Phenylacetyl-CoA oxygenase/reductase, no gene assigned.

Homogentisate Pathway
- O2 + L-Phenylalanine + Tetrahydrobiopterin -> H2O + L-Tyrosine + 6,7-Dihydrobiopterin in the cytosol. L-Phenylalanine,tetrahydrobiopterin:oxygen oxidoreductase (4-hydroxylating) Phenylalanine, tyrosine and tryptophan biosynthesis EC:1.14.16.1, encoded by WP_008636375.1.

Propanoate metabolism
- ATP + Bicarbonate + Propanoyl-CoA -> ADP + H+ + (S)-Methylmalonyl-CoA + Phosphate in the cytosol. Propionyl-CoA carboxylase (EC 6.4.1.3), encoded by WP_008636289.1 or (WP_008636289.1 and WP_008636299.1).

Respiration
- ATP + Diphosphate -> ADP + Inorganic triphosphate in the cytosol. Polyphosphate kinase, encoded by WP_008638141.1 or WP_008639935.1.
- ATP + Phosphate -> ADP + Diphosphate in the cytosol. Polyphosphate kinase, encoded by WP_008638141.1 or WP_008639935.1.

Vitamin B6 metabolism
- O2 + Pyridoxine -> Hydrogen peroxide + Pyridoxal in the cytosol. Pyridoxine oxidase (EC 1.4.3.5), encoded by WP_008638491.1 or WP_008639906.1.

Pyridoxine Metabolism
- 2 Hydrogen peroxide + Pyridoxamine -> 2 H2O + Ammonium + 0.5 O2 + Pyridoxal in the cytosol. Pyridoxal oxidase (EC 1.4.3.5), encoded by WP_008638491.1.

Aromatic Compound degradation
- 4 H+ + Succinyl-CoA + Benzoate <-> Succinate + Benzoyl-CoA in the cytosol. Succinyl:benzoate CoA transferase, encoded by WP_008636000.1.
- 4-Hydroxybenzoate + Succinyl-CoA <-> Succinate + 4 hydroxybenoyl CoA in the cytosol. Succinyl:4-hydroxybenzoate CoA transferase, encoded by WP_008636000.1.

Lipopolysaccharide biosynthesis
- DTDP-L-rhamnose + Nicotinamide adenine dinucleotide phosphate <-> DTDP-4-dehydro-6-deoxy-L-mannose + H+ + Nicotinamide adenine dinucleotide phosphate - reduced in the cytosol. DTDP-4-dehydrorhamnose reductase (EC 1.1.1.133), no gene assigned.

Cofactor and Prosthetic Group Metabolism
- Hydrogen peroxide + Reduced thioredoxin -> 2 H2O + Oxidized thioredoxin in the cytosol. Hydrogen peroxide reductase (thioredoxin) (EC 1.11.1.16), encoded by WP_008634563.1 and WP_008639686.1.

Tryptophan metabolism
- 2-Oxoglutarate + L-Tryptophan <-> L-Glutamate + Indolepyruvate in the cytosol. Tryptophan transaminase (EC 2.6.1.27), encoded by WP_040288841.1.

Aminosugar metabolism
- H2O + UDP-N-acetyl-D-glucosamine -> N-Acetyl-D-mannosamine + H+ + UDP in the cytosol. UDP-N-acetyl-D-glucosamine 2-epimerase (Hydrolysis) (EC 5.1.3.7), encoded by WP_008635334.1.